RNA processing > RNA modification > mRNA polyadenylation > Cleavage and Polyadenylation Specificity Factor (CPSF) complex > component CPSF100/Ydh1
Physcomitrium patens, MapMan bin assignment (MapMan store resource 542)

Identifier: 16.2.2.2.2
Parent bin: RNA processing > RNA modification > mRNA polyadenylation > Cleavage and Polyadenylation Specificity Factor (CPSF) complex

Genes assigned to this bin (1):
- pp3c9_11100v3.1
